Organism: Halosegnis rubeus. Proteins placed by automatic annotation (unreviewed entries).

Member: purine-nucleoside phosphorylase (EC 2.4.2.1). Genes: mtnP (DM867_06805, A0A5N5U870)
  a purine D-ribonucleoside + phosphate = a purine nucleobase + alpha-D-ribose 1-phosphate [RHEA:19805]

Pathway: purine nucleoside salvage (purine metabolism) in Halosegnis rubeus.
